Myo-inositol degradation into D-glucuronate in Panurus biarmicus

Class: Polyol metabolism. Proteins placed by automatic annotation (unreviewed entries).

Sub-pathway: D-glucuronate from myo-inositol
Step 1 of 1: inositol oxygenase (EC 1.13.99.1). Genes: Miox (PANBIA_R13919, A0A7K6MYH5)
  myo-inositol + O2 = D-glucuronate + H2O + H(+) [RHEA:23696]
